Organism: Krasilnikoviella flava. Proteins placed by automatic annotation (unreviewed entries).

Sub-pathway: 5-phospho-alpha-D-ribose 1-diphosphate from D-ribose 5-phosphate (route I)
Step 1 of 1: ribose-phosphate diphosphokinase (EC 2.7.6.1). Genes: prs (SAMN04324258_0430, A0A1T5IEX7)
  D-ribose 5-phosphate + ATP = 5-phospho-alpha-D-ribose 1-diphosphate + AMP + H(+) [RHEA:15609]

Pathway: 5-phospho-alpha-D-ribose 1-diphosphate biosynthesis (metabolic intermediate biosynthesis) in Krasilnikoviella flava.
